# Predicted complex ARG2-MATN1-MATN4-VIPAS39 and others
Organism: Homo sapiens
Complex Portal accession: CPX-14113

Components:
- MATN4 (Matrilin-4, UniProt O95460)
- MATN1 (Matrilin-1, UniProt P21941)
- ARG2 (Arginase-2, mitochondrial, UniProt P78540)
- VPS33B (Vacuolar protein sorting-associated protein 33B, UniProt Q9H267)
- VIPAS39 (Spermatogenesis-defective protein 39 homolog, UniProt Q9H9C1)

hu.MAP: huMAP3_00004.1
Evidence: machine learning method evidence used in automatic assertion (ECO:0008004)